L-methionine biosynthesis via salvage pathway in Aristophania vespae

Class: Amino-acid biosynthesis. Proteins placed by automatic annotation (unreviewed entries).

Sub-pathway: S-methyl-5-thio-alpha-D-ribose 1-phosphate from S-methyl-5'-thioadenosine (phosphorylase route)
Step 1 of 1: S-methyl-5'-thioadenosine phosphorylase (EC 2.4.2.28). Genes: mtnP (GT348_03120, A0A6P1NIB1)
  S-methyl-5'-thioadenosine + phosphate = 5-(methylsulfanyl)-alpha-D-ribose 1-phosphate + adenine [RHEA:11852]
